Arginine and proline metabolism - Chroicocephalus ridibundus (black-headed gull)
KEGG pathway crid00330
Organism: Chroicocephalus ridibundus (black-headed gull) (Eukaryotes > Animals > Birds > other Neoaves)
Derived from the reference map by orthology, which does not show that the pathway is active here.
Only part of this genome's gene assignments is listed here.
Class: Metabolism > Amino acid metabolism

## Proline metabolism (module M00972, complete in this genome)
1) L-Ornithine <=> L-Glutamate 5-semialdehyde. L-Ornithine + 2-Oxoglutarate <=> L-Glutamate 5-semialdehyde + L-Glutamate (R00667, EC 2.6.1.13). Catalysed by ornithine--oxo-acid transaminase: OAT (134517221).
2) L-Glutamate 5-semialdehyde <=> (S)-1-Pyrroline-5-carboxylate. L-Glutamate 5-semialdehyde <=> (S)-1-Pyrroline-5-carboxylate + H2O (R03314). Non-enzymatic.
3) (S)-1-Pyrroline-5-carboxylate <=> L-Proline. L-Proline + NAD+ <=> (S)-1-Pyrroline-5-carboxylate + NADH + H+ (R01248, EC 1.5.1.2). Catalysed by pyrroline-5-carboxylate reductase: PYCR3 (134512299), PYCR1 (134523452). Alternatively: L-Proline + NADP+ <=> (S)-1-Pyrroline-5-carboxylate + NADPH + H+ (R01251, EC 1.5.1.2). Catalysed by pyrroline-5-carboxylate reductase: PYCR3, PYCR1.
4) L-Proline => (S)-1-Pyrroline-5-carboxylate. L-Proline + Quinone <=> (S)-1-Pyrroline-5-carboxylate + Hydroquinone (R01253, EC 1.5.5.2). Catalysed by proline dehydrogenase: PRODH (134522842).

## Creatine pathway (module M00047, complete in this genome)
1) L-Arginine <=> Guanidinoacetate. L-Arginine + Glycine <=> L-Ornithine + Guanidinoacetate (R00565, EC 2.1.4.1). Catalysed by glycine amidinotransferase: GATM (134520620).
2) Guanidinoacetate => Creatine. S-Adenosyl-L-methionine + Guanidinoacetate <=> S-Adenosyl-L-homocysteine + Creatine (R01883, EC 2.1.1.2). Catalysed by guanidinoacetate N-methyltransferase: GAMT (134526237).
3) Creatine => Phosphocreatine. ATP + Creatine <=> ADP + Phosphocreatine (R01881, EC 2.7.3.2). Catalysed by creatine kinase: CKMT2 (134508731), CKB (134514890), 134520978; creatine kinase M-type: CKM (134509112).
4) Phosphocreatine => Creatinine. Phosphocreatine <=> Creatinine + Orthophosphate (R07420). Non-enzymatic.

## Proline biosynthesis, glutamate => proline (module M00015, complete in this genome)
1) L-Glutamate => L-Glutamyl 5-phosphate. ATP + L-Glutamate <=> ADP + L-Glutamyl 5-phosphate (R00239, EC 2.7.2.11). Catalysed by delta-1-pyrroline-5-carboxylate synthetase: ALDH18A1 (134509390).
2) L-Glutamyl 5-phosphate => L-Glutamate 5-semialdehyde. L-Glutamate 5-semialdehyde + Orthophosphate + NADP+ <=> L-Glutamyl 5-phosphate + NADPH + H+ (R03313, EC 1.2.1.41). Catalysed by delta-1-pyrroline-5-carboxylate synthetase: ALDH18A1.
3) L-Glutamate 5-semialdehyde <=> (S)-1-Pyrroline-5-carboxylate. L-Glutamate 5-semialdehyde <=> (S)-1-Pyrroline-5-carboxylate + H2O (R03314). Non-enzymatic.
4) (S)-1-Pyrroline-5-carboxylate <=> L-Proline. Reaction R01251 (PYCR3, PYCR1), as in step 3 of module M00972.

## Polyamine biosynthesis, arginine => ornithine => putrescine (module M00134, complete in this genome)
1) L-Arginine => L-Ornithine. L-Arginine + H2O <=> L-Ornithine + Urea (R00551, EC 3.5.3.1). Catalysed by arginase: ARG2 (134514053).
2) L-Ornithine => Putrescine. L-Ornithine <=> Putrescine + CO2 (R00670, EC 4.1.1.17). Catalysed by ornithine decarboxylase: ODC1 (134513556).

## GABA biosynthesis, eukaryotes, putrescine => GABA (module M00135, complete in this genome)
1) Putrescine => N-Acetylputrescine. Reaction R01156.
2) N-Acetylputrescine => N4-Acetylaminobutanal. N-Acetylputrescine + H2O + Oxygen <=> N4-Acetylaminobutanal + Ammonia + Hydrogen peroxide (R04025, EC 1.4.3.4). Catalysed by monoamine oxidase: 134519803.
3) N4-Acetylaminobutanal => 4-Acetamidobutanoate. N4-Acetylaminobutanal + NAD+ + H2O <=> 4-Acetamidobutanoate + NADH + H+ (R05050, EC 1.2.1.3). Catalysed by aldehyde dehydrogenase (NAD+): 134518438, ALDH2 (134523106); aldehyde dehydrogenase family 9 member A1: ALDH9A1 (134519354); aldehyde dehydrogenase family 7 member A1: ALDH7A1 (134508582).
4) 4-Acetamidobutanoate => 4-Aminobutanoate. Reaction R01987.

## Polyamine biosynthesis, arginine => agmatine => putrescine => spermidine (module M00133, partly present)
1) L-Arginine => Agmatine. L-Arginine <=> Agmatine + CO2 (R00566, EC 4.1.1.19). Catalysed by arginine decarboxylase: AZIN2 (134525296).
2) Agmatine => Putrescine. Reaction R01157.
3) New starting compound: S-Adenosyl-L-methionine => S-Adenosylmethioninamine. S-Adenosyl-L-methionine + H+ <=> S-Adenosylmethioninamine + CO2 (R00178, EC 4.1.1.50). Catalysed by S-adenosylmethionine decarboxylase: AMD1 (134513309).
4) S-Adenosylmethioninamine + Putrescine => Spermidine. S-Adenosylmethioninamine + Putrescine <=> 5'-Methylthioadenosine + Spermidine (R01920, EC 2.5.1.16). Catalysed by spermidine synthase: SRM (134524067).

## Further reactions
L-Glutamate 5-semialdehyde => L-Glutamate. L-Glutamate 5-semialdehyde + NADP+ + H2O <=> L-Glutamate + NADPH + H+ (R13148, EC 1.2.1.88). Catalysed by 1-pyrroline-5-carboxylate dehydrogenase: ALDH4A1 (134524146).
L-Arginine => N(omega)-Hydroxyarginine. L-Arginine + Oxygen + NADPH + H+ <=> N(omega)-Hydroxyarginine + NADP+ + H2O (R00558, EC 1.14.13.39). Catalysed by nitric-oxide synthase, brain: NOS1 (134522685); nitric-oxide synthase, inducible: NOS2 (134518298); nitric-oxide synthase, endothelial: 134509400.
N(omega)-Hydroxyarginine => Nitric oxide. NADPH + 2 N(omega)-Hydroxyarginine + 2 Oxygen + H+ <=> NADP+ + 2 Nitric oxide + 2 L-Citrulline + 2 H2O (R00111, EC 1.14.13.39). Catalysed by nitric-oxide synthase, brain: NOS1; nitric-oxide synthase, inducible: NOS2; nitric-oxide synthase, endothelial: 134509400.
4-Guanidinobutanoate <=> 4-Aminobutanoate. 4-Guanidinobutanoate + H2O <=> 4-Aminobutanoate + Urea (R01990, EC 3.5.3.7). Catalysed by taurocyamine/4-guanidinobutanoate/3-guanidinopropanoate hydrolase: AGMAT (134524292).
4-Aminobutanoate => 4-Guanidinobutanoate. L-Arginine + 4-Aminobutanoate <=> L-Ornithine + 4-Guanidinobutanoate (R01989, EC 2.1.4.1). Catalysed by glycine amidinotransferase: GATM.
4-Aminobutanoate <=> Homocarnosine. ATP + L-Histidine + 4-Aminobutanoate <=> ADP + Orthophosphate + Homocarnosine (R01991, EC 6.3.2.11). Catalysed by carnosine synthase: CARNS1 (134515388).
4-Aminobutanoate => Homocarnosine. Homocarnosine + H2O <=> 4-Aminobutanoate + L-Histidine (R01992, EC 3.4.13.18, 3.4.13.20). Catalysed by beta-Ala-His dipeptidase: CNDP1 (134511836); cytosolic nonspecific dipeptidase: CNDP2 (134511837).
Putrescine => 4-Aminobutyraldehyde. Putrescine + Oxygen + H2O <=> 4-Aminobutyraldehyde + Ammonia + Hydrogen peroxide (R01151, EC 1.4.3.22). Catalysed by diamine oxidase: AOC1 (134509369).
4-Aminobutyraldehyde => 4-Aminobutanoate. 4-Aminobutyraldehyde + NADP+ + H2O <=> 4-Aminobutanoate + NADPH + H+ (R01986, EC 1.2.1.3). Catalysed by aldehyde dehydrogenase (NAD+): 134518438, ALDH2; aldehyde dehydrogenase family 9 member A1: ALDH9A1; aldehyde dehydrogenase family 7 member A1: ALDH7A1.
4-Aminobutyraldehyde => 4-Aminobutanoate. 4-Aminobutyraldehyde + NAD+ + H2O <=> 4-Aminobutanoate + NADH + H+ (R02549, EC 1.2.1.3). Catalysed by aldehyde dehydrogenase (NAD+): 134518438, ALDH2; aldehyde dehydrogenase family 9 member A1: ALDH9A1; aldehyde dehydrogenase family 7 member A1: ALDH7A1.
Putrescine => N-Acetylputrescine. Acetyl-CoA + Putrescine <=> CoA + N-Acetylputrescine (R01154, EC 2.3.1.57). Catalysed by diamine N-acetyltransferase: SAT1 (134519276).
S-Adenosylmethioninamine + Spermidine => Spermine. S-Adenosylmethioninamine + Spermidine <=> 5'-Methylthioadenosine + Spermine (R02869, EC 2.5.1.22). Catalysed by spermine synthase: SMS (134519223).
L-Glutamate 5-semialdehyde => L-Glutamate. L-Glutamate 5-semialdehyde + NAD+ + H2O <=> L-Glutamate + NADH + H+ (R00245, EC 1.2.1.88). Catalysed by 1-pyrroline-5-carboxylate dehydrogenase: ALDH4A1.
(S)-1-Pyrroline-5-carboxylate => L-Glutamate. (S)-1-Pyrroline-5-carboxylate + NAD+ + 2 H2O <=> L-Glutamate + NADH + H+ (R00707, EC 1.2.1.88). Catalysed by 1-pyrroline-5-carboxylate dehydrogenase: ALDH4A1.
L-Proline => Hydroxyproline. L-Proline + 2-Oxoglutarate + Oxygen <=> Hydroxyproline + Succinate + CO2 (R01252, EC 1.14.11.2). Catalysed by prolyl 4-hydroxylase: P4HA3 (134513578), P4HA1 (134516826), P4HA2 (134521998).
L-1-Pyrroline-3-hydroxy-5-carboxylate => Hydroxyproline. Hydroxyproline + NAD+ <=> L-1-Pyrroline-3-hydroxy-5-carboxylate + NADH + H+ (R03291, EC 1.5.1.2). Catalysed by pyrroline-5-carboxylate reductase: PYCR3, PYCR1.
L-1-Pyrroline-3-hydroxy-5-carboxylate => Hydroxyproline. Hydroxyproline + NADP+ <=> L-1-Pyrroline-3-hydroxy-5-carboxylate + NADPH + H+ (R03293, EC 1.5.1.2). Catalysed by pyrroline-5-carboxylate reductase: PYCR3, PYCR1.
L-4-Hydroxyglutamate semialdehyde => L-erythro-4-Hydroxyglutamate. L-erythro-4-Hydroxyglutamate + NADH + H+ <=> L-4-Hydroxyglutamate semialdehyde + NAD+ + H2O (R05051, EC 1.2.1.88). Catalysed by 1-pyrroline-5-carboxylate dehydrogenase: ALDH4A1.
L-erythro-4-Hydroxyglutamate => (4R)-4-Hydroxy-2-oxoglutarate. L-erythro-4-Hydroxyglutamate + 2-Oxoglutarate <=> (4R)-4-Hydroxy-2-oxoglutarate + L-Glutamate (R05052, EC 2.6.1.1). Catalysed by aspartate aminotransferase, cytoplasmic: GOT1 (134517736); aspartate aminotransferase, mitochondrial: GOT2 (134515303).
(4R)-4-Hydroxy-2-oxoglutarate => Glyoxylate + Pyruvate. (4R)-4-Hydroxy-2-oxoglutarate <=> Pyruvate + Glyoxylate (R00471, EC 4.1.3.16). Catalysed by 4-hydroxy-2-oxoglutarate aldolase: HOGA1 (134517380).
L-1-Pyrroline-3-hydroxy-5-carboxylate => L-erythro-4-Hydroxyglutamate. L-1-Pyrroline-3-hydroxy-5-carboxylate + NAD+ + 2 H2O <=> L-erythro-4-Hydroxyglutamate + NADH + H+ (R04444, EC 1.2.1.88). Catalysed by 1-pyrroline-5-carboxylate dehydrogenase: ALDH4A1.
L-1-Pyrroline-3-hydroxy-5-carboxylate => L-erythro-4-Hydroxyglutamate. L-1-Pyrroline-3-hydroxy-5-carboxylate + NADP+ + 2 H2O <=> L-erythro-4-Hydroxyglutamate + NADPH + H+ (R04445, EC 1.2.1.88). Catalysed by 1-pyrroline-5-carboxylate dehydrogenase: ALDH4A1.
D-Proline => 1-Pyrroline-2-carboxylate. D-Proline + Oxygen <=> 1-Pyrroline-2-carboxylate + Hydrogen peroxide (R02894, EC 1.4.3.3). Catalysed by D-amino-acid oxidase: DAO (134523113).
Peptide => L-Proline. Peptide + H2O <=> L-Proline + Peptide (R00135, EC 3.4.11.5). Catalysed by cytosol aminopeptidase: LAP3 (134516190).
trans-3-Hydroxy-L-proline => 1-Pyrroline-2-carboxylate. trans-3-Hydroxy-L-proline <=> 1-Pyrroline-2-carboxylate + H2O (R04374, EC 4.2.1.77). Catalysed by trans-L-3-hydroxyproline dehydratase: L3HYPDH (134515065).

## Modules complete in this genome
Polyamine biosynthesis, arginine => ornithine => putrescine (M00134)
GABA biosynthesis, eukaryotes, putrescine => GABA (M00135)
Creatine pathway (M00047)
Proline biosynthesis, glutamate => proline (M00015)
Proline degradation, proline => glutamate (M00970)
Proline metabolism (M00972)
